Fatty acid metabolism in Lupinus albus

Class: Lipid metabolism. Proteins placed by automatic annotation (unreviewed entries).

Member: long-chain-fatty-acid--CoA ligase (EC 6.2.1.3). Genes: Lalb_Chr21g0304611 (A0A6A4NNQ2), Lalb_Chr09g0320661 (A0A6A4PZ33), Lalb_Chr09g0332501 (A0A6A4Q1H3), Lalb_Chr06g0167001 (A0A6A4QDH6), Lalb_Chr05g0211581 (A0A6A4QGT4), Lalb_Chr04g0258851 (A0A6A4QS71), Lalb_Chr02g0146931 (A0A6A4QZD8), Lalb_Chr01g0002911 (A0A6A4R334)
  a long-chain fatty acid + ATP + CoA = a long-chain fatty acyl-CoA + AMP + diphosphate [RHEA:15421]
Other members. Genes: Lalb_Chr06g0171911 (A0A6A4QDH7), Lalb_Chr02g0155621 (A0A6A4R0U1), Lalb_Chr09g0328071 (A0A6A5LJ92), Lalb_Chr05g0218861 (A0A6A5MDV4), Lalb_Chr16g0384391 (A0A6A5MPW4)
